MapMan bin: Photosynthesis > photophosphorylation > chlororespiration
Species: Solanum lycopersicum
Database: MapMan bin assignment (MapMan store resource 539)
Identifier: 1.1.8
Parent bin: Photosynthesis > photophosphorylation
Child terms with annotated genes: Photosynthesis > photophosphorylation > chlororespiration > NADH dehydrogenase-like (NDH) complex (62); Photosynthesis > photophosphorylation > chlororespiration > non-heme diiron quinol oxidase (PTOX) (1)

Photosynthesis > photophosphorylation > chlororespiration > NADH dehydrogenase-like (NDH) complex (62):
p0cd47, LOC104649495, Solyc11g021217, Solyc00g500062, LOC101258029, Solyc00g500193, ndhC, ndhK, Solyc10g061887, ndhI, Solyc03g013600, Solyc07g007280, Solyc00g500192, LOC101250560, LOC101247416, LOC101243784, Solyc04g054520, ndhA, Solyc00g500124, LOC101263383, Solyc00g500123, Solyc00g500142, LOC101249750, ndhH, LOC101254767,
LOC101259035, Solyc11g021220, LOC101256723, LOC101268280, Solyc05g010240, LOC104648556, ndhE, LOC101265206, Solyc00g500061, Solyc00g500195, ndhG, Solyc09g083150, LOC101265242, p0cd46, ndhF, ndhD, LOC101266598, LOC101263088, Solyc07g026910, LOC101253117, LOC101255121, Solyc00g500041, Solyc00g500087, LOC101259113, LOC101257008,
Solyc00g500086, LOC101248905, Solyc03g013615, Solyc02g011770, ndhJ, LOC101263049, LOC101258885, LOC101266364, LOC101259949, LOC101249885, ORR, LOC101245163

Photosynthesis > photophosphorylation > chlororespiration > non-heme diiron quinol oxidase (PTOX) (1):
- PTOX (plastid quinol oxidase)
